DUMP biosynthesis in Alsobacter soli

Class: Pyrimidine metabolism. Proteins placed by automatic annotation (unreviewed entries).

Sub-pathway: dUMP from dCTP (dUTP route)
Step 2 of 2: dUTP diphosphatase (EC 3.6.1.23). Genes: dut (SLNSH_16575, A0A2T1HQG1)
  dUTP + H2O = dUMP + diphosphate + H(+) [RHEA:10248]
